One subsystem of EMBL GEMs Treponema brennaborense DSM 12168, a genome-scale metabolic model of Treponema brennaborense DSM 12168: 5 reactions.
The model file names no subsystems; reactions are grouped by the subsystem or pathway that their identifiers have in BiGG, VMH, KEGG or MetaCyc, so a group may be only a fragment of its pathway.

1. Palmitoyl CoA desaturase  n C160CoA   n C161CoA, EC 1.14.19.1
   H+ + Nicotinamide adenine dinucleotide phosphate - reduced + O2 + Palmitoyl-CoA (n-C16:0CoA) -> 2 H2O + Hexadecenoyl-CoA (n-C16:1CoA) + Nicotinamide adenine dinucleotide phosphate  (cytosol)

2. Fatty acid oxidation (tetradecanoate)
   ATP + 7 Coenzyme A + 6 Flavin adenine dinucleotide oxidized + 6 H2O + 6 Nicotinamide adenine dinucleotide + Tetradecanoate (n-C14:0) -> 7 Acetyl-CoA + AMP + 6 Flavin adenine dinucleotide reduced + 6 H+ + 6 Nicotinamide adenine dinucleotide - reduced + Diphosphate  (cytosol)

3. FAO10
   ATP + 9 Coenzyme A + 7 Flavin adenine dinucleotide oxidized + 8 H2O + 8 Nicotinamide adenine dinucleotide + Octadecenoate (n-C18:1) -> 9 Acetyl-CoA + AMP + 7 Flavin adenine dinucleotide reduced + 8 H+ + 8 Nicotinamide adenine dinucleotide - reduced + Diphosphate  (cytosol)

4. FAO11
   ATP + 8 Coenzyme A + 6 Flavin adenine dinucleotide oxidized + 7 H2O + Hexadecenoate (n-C16:1) + 7 Nicotinamide adenine dinucleotide -> 8 Acetyl-CoA + AMP + 6 Flavin adenine dinucleotide reduced + 7 H+ + 7 Nicotinamide adenine dinucleotide - reduced + Diphosphate  (cytosol)

5. Fatty acid oxidation (octadecanoate)
   ATP + 9 Coenzyme A + 8 Flavin adenine dinucleotide oxidized + 8 H2O + 8 Nicotinamide adenine dinucleotide + Octadecanoate (n-C18:0) -> 9 Acetyl-CoA + AMP + 8 Flavin adenine dinucleotide reduced + 8 H+ + 8 Nicotinamide adenine dinucleotide - reduced + Diphosphate  (cytosol)

Subsystem: Fatty Acid Metabolism